Organism: Acer truncatum
Source: MapMan bin assignment (PLAZA 5.0)

Genes assigned to this bin (1):
- Atru.chr6.3545

MapMan bin: RNA biosynthesis > organelle machinery > RNA polymerase activities > plastid-encoded RNA polymerase (PEP) complex > regulatory co-factor components > FSD2-interacting component PRDA1
Identifier: 15.6.1.2.3.10
Parent bin: RNA biosynthesis > organelle machinery > RNA polymerase activities > plastid-encoded RNA polymerase (PEP) complex > regulatory co-factor components
